RNA processing > pre-mRNA splicing > U1/U2/U4/U5-associated Sm accessory ribonucleoprotein complex > component Sm-G
Durio zibethinus, MapMan bin assignment (PLAZA 5.0)

Identifier: 16.2.2.7
Parent bin: RNA processing > pre-mRNA splicing > U1/U2/U4/U5-associated Sm accessory ribonucleoprotein complex

Genes assigned to this bin (3):
- Duzib093G1701
- Duzib106G0061
- Duzib128G1396
